A KEGG organism pathway
Organism: Gordonia otitidis (Prokaryotes > Bacteria > Actinomycetota > Gordonia)
Genes are placed on KEGG's reference pathway by orthology. The organism may not use every step.

[Reactions]
* UDP-glucose => UDP-glucuronate. UDP-glucose + H2O + 2 NAD+ <=> UDP-glucuronate + 2 NADH + 2 H+ (R00286, EC 1.1.1.22). Catalysed by UDPglucose 6-dehydrogenase: LK459_11760.
* D-Glucuronolactone <=> D-Glucarate. D-Glucuronolactone + NAD+ + 2 H2O <=> D-Glucarate + NADH + H+ (R02957, EC 1.2.1.3). Catalysed by aldehyde dehydrogenase (NAD+): LK459_02720, LK459_13955, LK459_15330.
* 2,5-Dioxopentanoate <=> 2-Oxoglutarate. 2,5-Dioxopentanoate + NADP+ + H2O <=> 2-Oxoglutarate + NADPH + H+ (R00264, EC 1.2.1.3). Catalysed by aldehyde dehydrogenase (NAD+): LK459_02720, LK459_13955, LK459_15330.

Name of this pathway: Ascorbate and aldarate metabolism - Gordonia otitidis
KEGG pathway goi00053
Class: Metabolism > Carbohydrate metabolism
